RHOXF2B: predicted functional interactions
Reactome functional interaction network. Organism: Homo sapiens.

RHOXF2B has a predicted functional interaction (classifier score) with LEUTX (0.90).